Riboflavin biosynthesis in Cnuella takakiae

Class: Cofactor biosynthesis. Proteins placed by automatic annotation (unreviewed entries).

Sub-pathway: 2-hydroxy-3-oxobutyl phosphate from D-ribulose 5-phosphate
Step 1 of 1: 3,4-dihydroxy-2-butanone-4-phosphate synthase (EC 4.1.99.12); GTP cyclohydrolase II (EC 3.5.4.25). Genes: ribBA (SAMN05444008_12215, A0A1M5I6D3)
  D-ribulose 5-phosphate = (2S)-2-hydroxy-3-oxobutyl phosphate + formate + H(+) [RHEA:18457]
  GTP + 4 H2O = 2,5-diamino-6-hydroxy-4-(5-phosphoribosylamino)-pyrimidine + formate + 2 phosphate + 3 H(+) [RHEA:23704]

Sub-pathway: 5-amino-6-(D-ribitylamino)uracil from GTP
Step 2 of 4: diaminohydroxyphosphoribosylaminopyrimidine deaminase (EC 3.5.4.26); 5-amino-6-(5-phosphoribosylamino)uracil reductase (EC 1.1.1.193). Genes: SAMN05444008_10791 (A0A1M5B0Y2)
  2,5-diamino-6-hydroxy-4-(5-phosphoribosylamino)-pyrimidine + H2O + H(+) = 5-amino-6-(5-phospho-D-ribosylamino)uracil + NH4(+) [RHEA:21868]
  5-amino-6-(5-phospho-D-ribitylamino)uracil + NADP(+) = 5-amino-6-(5-phospho-D-ribosylamino)uracil + NADPH + H(+) [RHEA:17845]

Sub-pathway: riboflavin from 2-hydroxy-3-oxobutyl phosphate and 5-amino-6-(D-ribitylamino)uracil
Step 1 of 2: 6,7-dimethyl-8-ribityllumazine synthase (EC 2.5.1.78). Genes: ribH (SAMN05444008_102160, A0A1M4V798)
  (2S)-2-hydroxy-3-oxobutyl phosphate + 5-amino-6-(D-ribitylamino)uracil = 6,7-dimethyl-8-(1-D-ribityl)lumazine + phosphate + 2 H2O + H(+) [RHEA:26152]
